One subsystem of EMBL GEMs Devosia psychrophila Cr7 05, a genome-scale metabolic model of Devosia psychrophila Cr7 05: 11 reactions and 7 genes.
The model file names no subsystems; reactions are grouped by the subsystem or pathway that their identifiers have in BiGG, VMH, KEGG or MetaCyc, so a group may be only a fragment of its pathway.

1. Murein D,D-carboxypeptidase (murein5p3p) (periplasm), EC 3.4.16.4
   H2O + Two linked disacharide pentapeptide and tripeptide murein units (uncrosslinked, middle of chain) => D-Alanine + Two linked disacharide tetrapeptide and tripeptide murein units (uncrosslinked, middle of chain)  (periplasm)
   Genes: WP_046169086.1

2. Murein polymerizing transglycosylase
   2 Undecaprenyl-diphospho-N-acetylmuramoyl-(N-acetylglucosamine)-L-ala-D-glu-meso-2,6-diaminopimeloyl-D-ala-D-ala [cytosol] => 2 H+ [cytosol] + 2 Undecaprenyl diphosphate [cytosol] + Two linked disacharide pentapeptide murein units (uncrosslinked, middle of chain) [periplasm]
   Genes: WP_046169254.1 or WP_046170459.1 or WP_052952545.1 or WP_082102310.1 or (WP_046170459.1 and WP_046172580.1)

3. Murein crosslinking transpeptidase 1A:(A2pm->D-ala) (periplasm)
   Two linked disacharide pentapeptide murein units (uncrosslinked, middle of chain) => D-Alanine + Two disacharide linked murein units, pentapeptide crosslinked tetrapeptide (A2pm->D-ala) (middle of chain)  (periplasm)

4. Murein D,D-carboxypeptidase (murein5px4p) (periplasm), EC 3.4.16.4
   H2O + Two disacharide linked murein units, pentapeptide crosslinked tetrapeptide (A2pm->D-ala) (middle of chain) => D-Alanine + Two disacharide linked murein units, tetrapeptide corsslinked tetrapeptide (A2pm->D-ala) (middle of chain)  (periplasm)
   Genes: WP_046169086.1

5. Murein crosslinking transpeptidase 1B:(A2pm->A2pm) (periplasm)
   Two linked disacharide pentapeptide murein units (uncrosslinked, middle of chain) => D-Alanyl-D-alanine + Two disacharide linked murein units, pentapeptide corsslinked tripeptide (A2pm->A2pm) (middle of chain)  (periplasm)

6. Murein L,D-carboxypeptidase (murein5px3p) (periplasm), EC 3.4.17.13
   H2O + Two disacharide linked murein units, pentapeptide corsslinked tripeptide (A2pm->A2pm) (middle of chain) => D-Alanyl-D-alanine + Two disacharide linked murein units, tripeptide crosslinked tripeptide (A2pm->A2pm) (middle of chain)  (periplasm)

7. Murein D,D-carboxypeptidase (murein5p5p) (periplasm), EC 3.4.16.4
   H2O + Two linked disacharide pentapeptide murein units (uncrosslinked, middle of chain) => D-Alanine + Two linked disacharide pentapeptide and tetrapeptide murein units (uncrosslinked, middle of chain)  (periplasm)
   Genes: WP_046169086.1

8. Murein D,D-carboxypeptidase (murein5p4p) (periplasm), EC 3.4.16.4
   H2O + Two linked disacharide pentapeptide and tetrapeptide murein units (uncrosslinked, middle of chain) => D-Alanine + Two linked disacharide tetrapeptide murein units (uncrosslinked, middle of chain)  (periplasm)
   Genes: WP_046169086.1

9. Murein polymerizing transglycosylase 2 (three linked units)
   Undecaprenyl-diphospho-N-acetylmuramoyl-(N-acetylglucosamine)-L-ala-D-glu-meso-2,6-diaminopimeloyl-D-ala-D-ala [cytosol] + Two linked disacharide pentapeptide murein units (uncrosslinked, middle of chain) [periplasm] => H+ [cytosol] + Undecaprenyl diphosphate [cytosol] + Three linked disacharide pentapeptide murein units (uncrosslinked, middle of chain) [periplasm]
   Genes: WP_046170459.1 or WP_046171386.1 or (WP_046170459.1 and WP_046172580.1)

10. Murein crosslinking transpeptidase 1A:(A2pm->D-ala) (periplasm)
   Three linked disacharide pentapeptide murein units (uncrosslinked, middle of chain) => 2 D-Alanine + Three disacharide linked murein units (pentapeptide crosslinked tetrapeptide (A2pm->D-ala) tetrapeptide corsslinked tetrapeptide (A2pm->D-ala)) (middle of chain)  (periplasm)

11. Murein D,D-carboxypeptidase (murein5px4px4p) (periplasm), EC 3.4.16.4
   H2O + Three disacharide linked murein units (pentapeptide crosslinked tetrapeptide (A2pm->D-ala) tetrapeptide corsslinked tetrapeptide (A2pm->D-ala)) (middle of chain) => D-Alanine + Three disacharide linked murein units (tetrapeptide crosslinked tetrapeptide (A2pm->D-ala) & tetrapeptide corsslinked tetrapeptide (A2pm->D-ala)) (middle of chain)  (periplasm)
   Genes: WP_046169086.1

Genes: WP_046169086.1, WP_046169254.1, WP_046170459.1, WP_052952545.1, WP_082102310.1, WP_046172580.1, WP_046171386.1

Subsystem: Murein Biosynthesis